Organism: Marinitoga piezophila KA3. Proteins placed by automatic annotation (unreviewed entries).

Sub-pathway: D-alanine from L-alanine
Step 1 of 1: alanine racemase (EC 5.1.1.1). Genes: Marpi_1059 (H2J7Y0)
  L-alanine = D-alanine [RHEA:20249]

Pathway: D-alanine biosynthesis (amino-acid biosynthesis) in Marinitoga piezophila KA3.
